Gut microbiome atlas model msp_1326: Nitrogen metabolism
Organism: unclassified Mitsuokella (metagenomic species pangenome msp_1326)
5 reactions.
The model file names no subsystems; reactions are grouped by the subsystem or pathway that their identifiers have in BiGG, VMH, KEGG or MetaCyc, so a group may be only a fragment of its pathway.

1. Carbonic acid hydro-lyase, EC 4.2.1.1
   H+ + H2CO3 <=> H2O + CO2  (cytosol)

2. Ammonia:(acceptor) oxidoreductase, EC 1.7.1.10, 1.7.99.1
   NADH + 2 H+ + Hydroxylamine => H2O + NAD + NH3  (cytosol)

3. ATP:carbamate phosphotransferase, EC 2.7.2.2
   ADP + Carbamoylphosphate => ATP + H+ + Carbamate  (cytosol)

4. ammonia:ferricytochrome-c oxidoreductase, EC 1.7.2.2
   2 H2O + NH3 + 6 Cytochrome c3+ => 8 H+ + Nitrite + 6 Cytochrome c2+  (cytosol)

5. ethylnitronate:oxygen 2-oxidoreductase (nitrite-forming), EC 1.13.12.16
   O2 + FMNH2 + Ethylnitronate => H2O + FMN + Acetaldehyde + Nitrite  (cytosol)